Lysine degradation - Cnuibacter physcomitrellae
KEGG pathway cphy00310
Organism: Cnuibacter physcomitrellae (Prokaryotes > Bacteria > Actinomycetota > Cnuibacter)
Projected from a reference pathway through KEGG orthologs, so not all of it need apply to this organism.
Class: Metabolism > Amino acid metabolism

[Reactions]
- 5-Aminopentanoate <=> 5-Oxopentanoate. 5-Aminopentanoate + 2-Oxoglutarate <=> 5-Oxopentanoate + L-Glutamate (R02274, EC 2.6.1.48). Catalysed by 4-aminobutyrate aminotransferase / (S)-3-amino-2-methylpropionate transaminase / 5-aminovalerate transaminase: B5808_07620, B5808_14950, B5808_17095.
- 5-Oxopentanoate <=> Glutarate. 5-Oxopentanoate + NAD+ + H2O <=> Glutarate + NADH + H+ (R02401, EC 1.2.1.20). Catalysed by succinate-semialdehyde dehydrogenase / glutarate-semialdehyde dehydrogenase: B5808_00975, B5808_02400, B5808_03765, B5808_17105, B5808_17115, gabD (B5808_20125).
- Glutaryl-CoA => Crotonoyl-CoA. Glutaryl-CoA + Electron-transferring flavoprotein <=> Crotonoyl-CoA + Reduced electron-transferring flavoprotein + CO2 (R02488, EC 1.3.8.6). Catalysed by glutaryl-CoA dehydrogenase: B5808_03780, B5808_12670.
- Acetoacetyl-CoA => Acetyl-CoA. 2 Acetyl-CoA <=> CoA + Acetoacetyl-CoA (R00238, EC 2.3.1.9). Catalysed by acetyl-CoA C-acetyltransferase: B5808_02845.
- Enzyme N6-(dihydrolipoyl)lysine => Enzyme N6-(lipoyl)lysine. Enzyme N6-(dihydrolipoyl)lysine + NAD+ <=> Enzyme N6-(lipoyl)lysine + NADH + H+ (R07618, EC 1.8.1.4). Catalysed by dihydrolipoyl dehydrogenase: B5808_08420, B5808_09745.
- 4-Trimethylammoniobutanal => 4-Trimethylammoniobutanoate. 4-Trimethylammoniobutanal + NAD+ + H2O <=> 4-Trimethylammoniobutanoate + NADH + H+ (R03283, EC 1.2.1.3). Catalysed by aldehyde dehydrogenase (NAD+): B5808_10220.
